Heme O biosynthesis in Micromonospora narathiwatensis

Class: Porphyrin-containing compound metabolism. Proteins placed by automatic annotation (unreviewed entries).

Sub-pathway: heme O from protoheme
Step 1 of 1: heme o synthase (EC 2.5.1.141). Genes: ctaB (GA0070621_2979, A0A1A8ZV75)
  heme b + (2E,6E)-farnesyl diphosphate + H2O = Fe(II)-heme o + diphosphate [RHEA:28070]
